Organism: Corynebacterium matruchotii ATCC 14266. Proteins placed by automatic annotation (unreviewed entries).

Member: tRNA-guanosine(34) preQ1 transglycosylase (EC 2.4.2.29). Genes: tgt (HMPREF0299_5799, E0DBV7)
  7-aminomethyl-7-carbaguanine + guanosine(34) in tRNA = 7-aminomethyl-7-carbaguanosine(34) in tRNA + guanine [RHEA:24104]

Pathway: tRNA-queuosine biosynthesis (trna modification) in Corynebacterium matruchotii ATCC 14266.
